Pathway: Other types of O-glycan biosynthesis - Gallus gallus (chicken)
KEGG pathway gga00514
Organism: Gallus gallus (chicken) (Eukaryotes > Animals > Birds > Galliformes)
The steps and any description are KEGG's general ones. This genome's genes are matched to them by orthology.
Class: Metabolism > Glycan biosynthesis and metabolism

O-linked glycosylation is the attachment of monosaccharides to the hydroxyl groups of amino acids, mostly serine and threonine, and is found in eukaryotes, archaea and bacteria. O-glycans exhibit diverse types of modifications where the innermost monosaccharide is N-acetylgalactosamine (map00512), mannose in mammals (map00515), and others (this map) including N-acetylglucosamine, fucose, glucose, galactose, mannose in yeast and arabinose in plants.

## Reactions
- UDP-alpha-D-galactose + Procollagen 5-hydroxy-L-lysine <=> UDP + 5-(D-Galactosyloxy)-L-lysine-procollagen (R03380, EC 2.4.1.50). Catalysed by collagen beta-1,O-galactosyltransferase: COLGALT2 (424447), COLGALT1 (425607).
- UDP-N-acetyl-D-galactosamine + [Protein]-L-serine <=> UDP + Tn antigen (R05907, EC 2.4.1.41). Catalysed by polypeptide N-acetylgalactosaminyltransferase: GALNT3 (424177), GALNT10 (416260), GALNTL6 (422560), GALNT6 (429501), GALNT13 (424319), GALNT5 (424324), GALNT11 (420436), GALNT18 (423034), GALNT16 (423263), GALNT14 (421305), WBSCR17 (417480), GALNT15 (420642), GALNT7 (422561), GALNT2 (421540), GALNT1 (420955), GALNT12 (420978), GALNT9 (416796), GALNT4 (112533346).
- UDP-D-galactose + Tn antigen <=> UDP + Thomsen-Friedenreich antigen (R05908, EC 2.4.1.122). Catalysed by glycoprotein-N-acetylgalactosamine 3-beta-galactosyltransferase: C1GALT1 (420575); C1GALT1-specific chaperone 1: C1GALT1C1 (422362).
- Dolichyl phosphate D-mannose + [Protein]-L-serine <=> Dolichyl phosphate + G13027 (R07620, EC 2.4.1.109). Catalysed by dolichyl-phosphate-mannose-protein mannosyltransferase: POMT1 (417175), POMT2 (423373).
- UDP-D-xylose + G13051 <=> UDP + G03532 (R09290, EC 2.4.2.42). Catalysed by UDP-D-xylose:beta-D-glucoside alpha-1,3-D-xylosyltransferase: GXYLT2 (416097), GXYLT1 (417789).
- GDP-L-fucose + [Protein]-L-serine <=> GDP + G13052 (R09295, EC 2.4.1.221). Catalysed by peptide-O-fucosyltransferase: POFUT2 (395112), POFUT1 (395070).
- UDP-N-acetyl-D-glucosamine + G13052 <=> UDP + G13053 (R09296, EC 2.4.1.222). Catalysed by fringe: RFNG (395789), LFNG (395790), MFNG (418042).
- CMP-N-acetylneuraminate + G13054 <=> CMP + G05914 (R09297, EC 2.4.3.6). Catalysed by N-acetyllactosaminide alpha-2,3-sialyltransferase (sialyltransferase 6): ST3GAL3 (424572).
- CMP-N-acetylneuraminate + G13054 <=> CMP + G10982 (R09298, EC 2.4.3.1). Catalysed by beta-galactoside alpha-2,6-sialyltransferase (sialyltransferase 1): ST6GAL1 (396169); beta-galactoside alpha-2,6-sialyltransferase (sialyltransferase 2): ST6GAL2 (403122).
- UDP-D-galactose + G13053 <=> UDP + G13054 (R09299, EC 2.4.1.-). Catalysed by beta-1,4-galactosyltransferase 1: B4GALT1 (396121); beta-1,4-galactosyltransferase 2: B4GALT2 (396122); beta-1,4-galactosyltransferase 3: B4GALTL (418342), B4GALT3 (107049101).
- UDP-N-acetyl-D-glucosamine + [Protein]-L-serine <=> UDP + G12573 (R09304, EC 2.4.1.255). Catalysed by protein O-GlcNAc transferase: OGT (422203); EGF domain-specific O-GlcNAc transferase: EOGT (426961).
- UDP-D-glucose + [Protein]-L-serine <=> UDP + G13051 (R09315, EC 2.4.1.376). Catalysed by EGF-domain serine glucosyl/xylosyltransferase: POGLUT1 (418455).
- UDP-D-glucose + G13052 <=> UDP + G10981 (R09316, EC 2.4.1.-). Catalysed by UDP-glucose:O-linked fucose beta-1,3-glucosyltransferase: B3GLCT (428075).
- UDP-D-xylose + G03532 <=> UDP + G10913 (R12637, EC 2.4.2.62). Catalysed by xylosyl alpha-1,3-xylosyltransferase: XXYLT1 (424896).
